Urea degradation in Paenibacillus dendritiformis C454

Class: Nitrogen metabolism. Proteins placed by automatic annotation (unreviewed entries).

Sub-pathway: CO(2) and NH(3) from urea (urease route)
Step 1 of 1: urease (EC 3.5.1.5). Genes: ureA (PDENDC454_25636, H3SNH7), ureB (PDENDC454_25641, H3SNH8), ureC (PDENDC454_25646, H3SNH9)
  urea + 2 H2O + H(+) = hydrogencarbonate + 2 NH4(+) [RHEA:20557]
